EMBL GEMs Legionella hackeliae ATCC 35250: NAD Metabolism
Organism: Legionella hackeliae ATCC 35250
5 reactions and 2 genes.
The model file names no subsystems; reactions are grouped by the subsystem or pathway that their identifiers have in BiGG, VMH, KEGG or MetaCyc, so a group may be only a fragment of its pathway.

- ATP + Deamino-NAD+ + L-Glutamine + H2O → AMP + L-Glutamate + H+ + NAD+ + Diphosphate in the cytosol. Nicotinate-mononucleotide adenylyltransferase (EC 6.3.5.1), encoded by WP_045105607.1.
- H2O + NMN → Phosphate + N Ribosylnicotinamide C11H15N2O5 in the cytosol. Nicotinamide ribonucleotide phosphohydrolase (EC 3.1.3.5), encoded by WP_045107029.1.
- Phosphate + N Ribosylnicotinamide C11H15N2O5 ⇌ H+ + Nicotinamide + Alpha-D-Ribose 1-phosphate in the cytosol. Purine nucleoside phosphorylase (EC 2.4.2.1), no gene assigned.
- H+ + Nicotinate + Alpha-D-Ribose 1-phosphate → Phosphate + Nicotinate D-ribonucleoside in the cytosol. Nucleotide phosphatase (EC 2.4.2.1), no gene assigned.
- ATP + Nicotinate D-ribonucleoside → ADP + H+ + Nicotinate D-ribonucleotide in the cytosol. Nicotinate D-ribonucleotide synthase (ATP) (EC 2.7.1.173), encoded by WP_045107029.1.